methylerythritol phosphate pathway II

Organism: Solanum pennellii
Source: SpennelliiCyc enzyme list, placed on PMN pathways by enzyme name (computationally predicted pathway/genome database)

Identifier: PWY-7560
Synonyms: nonmevalonate isopentenyl diphosphate biosynthesis; methylerythritol phosphate degradation; MEP degradation; deoxyxylulose phosphate pathway; DOXP pathway; Rohmer pathway; isopentenyl diphosphate biosynthesis -- mevalonate-independent; nonmevalonate isoprenoid pathway; MEP pathway
Pathway class: Methylerythritol Phosphate Pathways
Linked pathways: pyruvate -> Glycolysis; D-glyceraldehyde 3-phosphate -> Glycolysis; 3-methylbut-3-en-1-yl diphosphate -> geranyl diphosphate biosynthesis -> Polyprenyl Biosynthesis
Evidence in the reference record: computational

Summary (from the reference record of this pathway):
General Background The biosynthesis of isopentenyl diphosphate (IPP) can occur via two distinct routes: the mevalonate pathway I (MVA pathway) and the methylerythritol phosphate pathway I (MEP pathway, this pathway) [PMID 11078528]. In the former, IPP is synthesized from the condensation of three acetyl-CoA molecules; in the MEP pathway IPP is synthesized via the condensation of pyruvate and D-glyceraldehyde 3-phosphate. For many years, the MVA pathway was considered to be the sole source of IPP in all living organisms. However, several inconsistencies led to the discovery of the MEP pathway in bacteria and plants. In plants the MVA pathway is located in the cytosol whilst the MEP pathway is found in plastids. The MEP pathway is present in most eubacteria, unicellular green algae, the chloroplasts of phototrophic organisms and some unicellular eukaryotes related to photosynthetic phyla, such as the Plasmodium parasites [PMID 15473867]. About This Pathway Isopentenyl diphosphate (IPP) and its isomer dimethylallyl diphosphate (DMAPP) are the fundamental units in isoprenoid biosynthesis. Both are produced from D-glyceraldehyde 3-phosphate and pyruvate via this pathway. D-glyceraldehyde-3-phosphate and pyruvate are initially combined to yield 1-deoxy-D-xylulose 5-phosphate (DOXP). DOXP is then rearranged and reduced to generate the pathway's namesake compound, 2-C-methyl-D-erythritol 4-phosphate (MEP). Interestingly, two rather different enzymes, that share no sequence homology, are able to catalyze this reaction - the DXR enzymes, and the DRL (DXR-like) enzymes [PMID 20660776]. In the third reaction MEP is converted into 4-(cytidine 5'-diphospho)-2-C-methyl-D-erythritol, which is subsequently phosphorylated at the 2 position hydroxy group, yielding 2-phospho-4-(cytidine 5'-diphospho)-2-C-methyl-D-erythritol. This product is then converted into 2-C-methyl-D-erythritol-2,4-cyclodiphosphate. Subsequently, it is reduced to generate 1-hydroxy-2-methyl-2-(E)-butenyl 4-diphosphate [PMID 12198182]. This diphosphate compound is converted by a single enzyme into a 5-6:1 ratio of IPP and DMAPP in the final step. In Escherichia coli this ratio is subsequently adjusted to 3:7 by isopentenyl diphosphate isomerase. IPP and DMAPP serve as the basic building blocks of polyisoprenoid biosynthesis. The difference between this pathway variant and the bacterial variant described in methylerythritol phosphate pathway I is the conversion of 1-hydroxy-2-methyl-2-(E)-butenyl 4-diphosphate to 2-C-methyl-D-erythritol-2,4-cyclodiphosphate. In this variant, that enzyme utilizes ferredoxin as the electron donor (EC 1.17.7.1, (E)-4-hydroxy-3-methylbut-2-enyl-diphosphate synthase (ferredoxin)), while in the other variant the enzyme utilizes flavodoxin (EC-1.17.7.b). This pathway, which is not present in humans, is involved in production of phosphate-containing antigens recognized by γ-δ T lymphocytes [PMID 11675382].

Steps:
1. H+ + pyruvate + D-glyceraldehyde 3-phosphate => 1-deoxy-D-xylulose 5-phosphate + CO2 (EC 2.2.1.7; DXS-RXN)
   enzyme: 1-deoxy-D-xylulose-5-phosphate synthase, encoded by Sopen08g020910, Sopen01g029840, Sopen11g005620
2. 1-deoxy-D-xylulose 5-phosphate + NADPH + H+ => 2-C-methyl-D-erythritol 4-phosphate + NADP+ (EC 1.1.1.267; DXPREDISOM-RXN)
   enzyme: 1-deoxy-D-xylulose 5-phosphate reductoisomerase, encoded by Sopen03g033440, Sopen11g005620
3. H+ + 2-C-methyl-D-erythritol 4-phosphate + CTP => 4-(cytidine 5'-diphospho)-2-C-methyl-D-erythritol + diphosphate (EC 2.7.7.60; 2.7.7.60-RXN)
   enzyme: 2-C-methyl-D-erythritol 4-phosphate cytidylyltransferase, encoded by Sopen01g045220
4. 4-(cytidine 5'-diphospho)-2-C-methyl-D-erythritol + ATP => H+ + 2-phospho-4-(cytidine 5'-diphospho)-2-C-methyl-D-erythritol + ADP (EC 2.7.1.148; 2.7.1.148-RXN)
   enzyme: 4-(cytidine 5'-diphospho)-2-C-methyl-D-erythritol kinase, encoded by Sopen01g004500
5. 2-phospho-4-(cytidine 5'-diphospho)-2-C-methyl-D-erythritol => 2-C-methyl-D-erythritol-2,4-cyclodiphosphate + CMP (EC 4.6.1.12; RXN0-302)
   enzyme: 2-C-methyl-D-erythritol 2,4-cyclodiphosphate synthase, encoded by Sopen08g029880
6. 2-C-methyl-D-erythritol-2,4-cyclodiphosphate + 2 reduced ferredoxin [iron-sulfur] cluster + H+ => (E)-4-hydroxy-3-methylbut-2-en-1-yl diphosphate + 2 oxidized ferredoxin [iron-sulfur] cluster + H2O (EC 1.17.7.1; RXN0-882)
   enzyme: 4-hydroxy-3-methylbut-2-en-1-yl diphosphate synthase, encoded by Sopen08g030620, Sopen11g028100
7. (E)-4-hydroxy-3-methylbut-2-en-1-yl diphosphate + 2 reduced ferredoxin [iron-sulfur] cluster + 2 H+ => 3-methylbut-3-en-1-yl diphosphate + 2 oxidized ferredoxin [iron-sulfur] cluster + H2O (EC 1.17.7.4; ISPH2-RXN)
   enzyme: isopentenyl-diphosphate:NAD(P)+ oxidoreductase, encoded by Sopen01g051490
8. 3-methylbut-3-en-1-yl diphosphate <=> prenyl diphosphate (EC 5.3.3.2; IPPISOM-RXN)
   enzyme: isopentenyl-diphosphate Delta-isomerase, encoded by Sopen08g024020, Sopen04g025300, Sopen05g034170
9. (E)-4-hydroxy-3-methylbut-2-en-1-yl diphosphate + 2 reduced ferredoxin [iron-sulfur] cluster + 2 H+ => prenyl diphosphate + 2 oxidized ferredoxin [iron-sulfur] cluster + H2O (EC 1.17.7.4; RXN0-884)
   enzyme: dimethylallyl-diphosphate:NAD(P)+ oxidoreductase, encoded by Sopen01g051490
   follows step 6

Genes (13): Sopen08g020910, Sopen01g029840, Sopen11g005620, Sopen03g033440, Sopen01g045220, Sopen01g004500, Sopen08g029880, Sopen08g030620, Sopen11g028100, Sopen01g051490, Sopen08g024020, Sopen04g025300, Sopen05g034170
